Galactose metabolism - Vibrio diabolicus
KEGG pathway vdb00052
Organism: Vibrio diabolicus (Prokaryotes > Bacteria > other Gammaproteobacteria > Vibrio)
The steps and any description are KEGG's general ones. This genome's genes are matched to them by orthology.
Class: Metabolism > Carbohydrate metabolism

Galactose degradation, Leloir pathway, galactose => alpha-D-glucose-1P (module M00632, complete in this genome):
1) D-Galactose <=> alpha-D-Galactose (R10619, EC 5.1.3.3). Catalysed by aldose 1-epimerase: galM (AL552_20625).
2) alpha-D-Galactose => alpha-D-Galactose 1-phosphate. ATP + alpha-D-Galactose <=> ADP + alpha-D-Galactose 1-phosphate (R01092, EC 2.7.1.6). Catalysed by galactokinase: AL552_20630.
3) alpha-D-Galactose 1-phosphate + UDP-glucose <=> UDP-alpha-D-galactose + D-Glucose 1-phosphate. UDP-glucose + alpha-D-Galactose 1-phosphate <=> D-Glucose 1-phosphate + UDP-alpha-D-galactose (R00955, EC 2.7.7.12). Catalysed by UDPglucose--hexose-1-phosphate uridylyltransferase: AL552_20635.
4) UDP-alpha-D-galactose <=> UDP-glucose. UDP-glucose <=> UDP-alpha-D-galactose (R00291, EC 5.1.3.2). Catalysed by UDP-glucose 4-epimerase: galE (AL552_07110), galE (AL552_20640).

Further reactions:
  D-Tagatose 6-phosphate <=> D-Tagatose 1,6-bisphosphate. D-Tagatose 6-phosphate + ATP <=> D-Tagatose 1,6-bisphosphate + ADP (R03236, EC 2.7.1.11). Catalysed by 6-phosphofructokinase 1: pfkA (AL552_23145).
  D-Tagatose 6-phosphate <=> D-Tagatose 1,6-bisphosphate. CTP + D-Tagatose 6-phosphate <=> CDP + D-Tagatose 1,6-bisphosphate (R03237, EC 2.7.1.11). Catalysed by 6-phosphofructokinase 1: pfkA.
  D-Tagatose 6-phosphate <=> D-Tagatose 1,6-bisphosphate. UTP + D-Tagatose 6-phosphate <=> UDP + D-Tagatose 1,6-bisphosphate (R03238, EC 2.7.1.11). Catalysed by 6-phosphofructokinase 1: pfkA.
  D-Tagatose 6-phosphate <=> D-Tagatose 1,6-bisphosphate. ITP + D-Tagatose 6-phosphate <=> IDP + D-Tagatose 1,6-bisphosphate (R03239, EC 2.7.1.11). Catalysed by 6-phosphofructokinase 1: pfkA.
  Lactose => alpha-D-Glucose + D-Galactose. Lactose + H2O <=> alpha-D-Glucose + D-Galactose (R01678, EC 3.2.1.23). Catalysed by evolved beta-galactosidase subunit alpha: AL552_20655; evolved beta-galactosidase subunit beta: AL552_20660.
  alpha-D-Galactosyl-(1->3)-1D-myo-inositol <=> D-Galactose + myo-Inositol. alpha-D-Galactosyl-(1->3)-1D-myo-inositol + H2O <=> myo-Inositol + D-Galactose (R01194, EC 3.2.1.22). Catalysed by alpha-galactosidase: AL552_14090.
  Raffinose => Sucrose. Raffinose + H2O <=> D-Galactose + Sucrose (R01103, EC 3.2.1.22). Catalysed by alpha-galactosidase: AL552_14090.
  Sucrose => D-Glucose + D-Fructose. Sucrose + H2O <=> D-Fructose + D-Glucose (R00801, EC 3.2.1.20, 3.2.1.26). Catalysed by alpha-glucosidase: AL552_19030; beta-fructofuranosidase: AL552_04995.
  Raffinose => Melibiose. Raffinose + H2O <=> Melibiose + D-Fructose (R02410, EC 3.2.1.26). Catalysed by beta-fructofuranosidase: AL552_04995.
  Melibiose => D-Galactose + D-Glucose. Melibiose + H2O <=> D-Galactose + D-Glucose (R01101, EC 3.2.1.22). Catalysed by alpha-galactosidase: AL552_14090.
  Stachyose => D-Galactose + Raffinose. Stachyose + H2O <=> Raffinose + D-Galactose (R03634, EC 3.2.1.22). Catalysed by alpha-galactosidase: AL552_14090.
  Stachyose => D-Gal alpha 1->6D-Gal alpha 1->6D-Glucose. Stachyose + H2O <=> D-Gal alpha 1->6D-Gal alpha 1->6D-Glucose + D-Fructose (R03635, EC 3.2.1.26). Catalysed by beta-fructofuranosidase: AL552_04995.
  D-Gal alpha 1->6D-Gal alpha 1->6D-Glucose => Melibiose + D-Galactose. D-Gal alpha 1->6D-Gal alpha 1->6D-Glucose + H2O <=> D-Galactose + Melibiose (R05549, EC 3.2.1.22). Catalysed by alpha-galactosidase: AL552_14090.
  D-Glucose 1-phosphate <=> UDP-glucose. UTP + D-Glucose 1-phosphate <=> Diphosphate + UDP-glucose (R00289, EC 2.7.7.9). Catalysed by UTP--glucose-1-phosphate uridylyltransferase: galU (AL552_09605), galU (AL552_22355).
  D-Glucose 1-phosphate <=> alpha-D-Glucose 6-phosphate (R00959, EC 5.4.2.2). Catalysed by phosphoglucomutase: AL552_12585.
  3-beta-D-Galactosyl-sn-glycerol <=> Glycerol + D-Galactose. 3-beta-D-Galactosyl-sn-glycerol + H2O <=> D-Galactose + Glycerol (R01104, EC 3.2.1.22). Catalysed by alpha-galactosidase: AL552_14090.
  Epimelibiose <=> D-Mannose + D-Galactose. Epimelibiose + H2O <=> D-Mannose + D-Galactose (R01329, EC 3.2.1.22). Catalysed by alpha-galactosidase: AL552_14090.
  Melibiitol <=> D-Sorbitol + D-Galactose. Melibiitol + H2O <=> D-Sorbitol + D-Galactose (R02926, EC 3.2.1.22). Catalysed by alpha-galactosidase: AL552_14090.

Modules complete in this genome:
  Galactose degradation, Leloir pathway, galactose => alpha-D-glucose-1P (M00632)
  UDP-Gal biosynthesis, Gal => UDP-Gal (M00554)
